Organism: Fragaria vesca
Source: MapMan bin assignment (PLAZA 5.0)

Genes assigned to this bin (1):
- FvH4_3g28270

MapMan bin: RNA processing > RNA 5'-end capping > CBP80-CBP20 mRNA Cap-Binding complex (CBC) > component CBP80
Identifier: 16.1.3.1
Parent bin: RNA processing > RNA 5'-end capping > CBP80-CBP20 mRNA Cap-Binding complex (CBC)
